MapMan bin: protein > degradation;amino acid metabolism > synthesis > glutamate family > arginine
Species: Chlamydomonas reinhardtii
Database: MapMan bin assignment (MapMan 3, JGI v5.5)
Parent bin: protein > degradation;amino acid metabolism > synthesis > glutamate family

Genes assigned to this bin (1):
- CHLRE_02g105500v5 (uncharacterized protein)
